DTDP-L-rhamnose biosynthesis in Acidithiobacillus caldus ATCC 51756

Class: Carbohydrate biosynthesis. Proteins placed by automatic annotation (unreviewed entries).

Member: dTDP-4-dehydrorhamnose 3,5-epimerase (EC 5.1.3.13). Genes: Acaty_c0417 (A0A059ZWP4)
  dTDP-4-dehydro-6-deoxy-alpha-D-glucose = dTDP-4-dehydro-beta-L-rhamnose [RHEA:16969]
Member: dTDP-4-dehydrorhamnose reductase (EC 1.1.1.133). Genes: Acaty_c0414 (A0A059ZMS8)
  dTDP-beta-L-rhamnose + NADP(+) = dTDP-4-dehydro-beta-L-rhamnose + NADPH + H(+) [RHEA:21796]
